Organism: Pelagerythrobacter rhizovicinus. Proteins placed by automatic annotation (unreviewed entries).

Sub-pathway: (R)-lactate from methylglyoxal
Step 2 of 2: hydroxyacylglutathione hydrolase (EC 3.1.2.6). Genes: gloB (ETX26_08275, A0A4V1QVV1)
  an S-(2-hydroxyacyl)glutathione + H2O = a 2-hydroxy carboxylate + glutathione + H(+) [RHEA:21864]

Pathway: methylglyoxal degradation (secondary metabolite metabolism) in Pelagerythrobacter rhizovicinus.
